Beta-alanine metabolism in Ruthenibacterium lactatiformans 585 1
Subsystem of AGORA2 Ruthenibacterium lactatiformans 585 1, a genome-scale metabolic model of Ruthenibacterium lactatiformans 585 1, version 2.01. It holds 3 reactions and 1 gene.

1. Aminobutyraldehyde Dehydrogenase, EC 1.2.1.-, 1.2.1.19, 1.2.1.3
   4-Aminobutanal + H2O + NAD+ -> 4-Aminobutanoate + 2 H+ + NADH  (cytosol)
   Genes: TQ39_RS02475
   Rhea 19108; KEGG R02549; MetaNetX MNXR95191

2. 4-Aminobutyraldehyde:nad[c]+ oxidoreductase, EC 1.2.1.3
   4-Aminobutanal + H2O + NADP+ <-> 4-Aminobutanoate + 2 H+ + NADPH  (cytosol)
   Genes: TQ39_RS02475
   MetaNetX MNXR14923

3. Beta-Aminopropion Aldehyde:NAD+ Oxidoreductase
   beta-Aminopropion aldehyde + H2O + NAD+ -> beta-alanine + 2 H+ + NADH  (cytosol)
   Genes: TQ39_RS02475
   MetaNetX MNXR95891